# Histidine metabolism - Hymenobacter yonginensis
KEGG pathway hyk00340
Organism: Hymenobacter yonginensis (Prokaryotes > Bacteria > Bacteroidota > Hymenobacter)
Projected from a reference pathway through KEGG orthologs, so not all of it need apply to this organism.
Class: Metabolism > Amino acid metabolism

[Histidine biosynthesis, PRPP => histidine (module M00026, complete in this genome)]
1) 5-Phospho-alpha-D-ribose 1-diphosphate <=> 1-(5-Phospho-D-ribosyl)-ATP. 1-(5-Phospho-D-ribosyl)-ATP + Diphosphate <=> ATP + 5-Phospho-alpha-D-ribose 1-diphosphate (R01071, EC 2.4.2.17). Catalysed by ATP phosphoribosyltransferase: hisG (O9Z63_07260).
2) 1-(5-Phospho-D-ribosyl)-ATP => Phosphoribosyl-AMP. 1-(5-Phospho-D-ribosyl)-ATP + H2O <=> Phosphoribosyl-AMP + Diphosphate (R04035, EC 3.6.1.31). Catalysed by phosphoribosyl-AMP cyclohydrolase / phosphoribosyl-ATP pyrophosphohydrolase: hisIE (O9Z63_07300).
3) Phosphoribosyl-AMP => 5-(5-Phospho-D-ribosylaminoformimino)-1-(5-phosphoribosyl)-imidazole-4-carboxamide. Phosphoribosyl-AMP + H2O <=> 5-(5-Phospho-D-ribosylaminoformimino)-1-(5-phosphoribosyl)-imidazole-4-carboxamide (R04037, EC 3.5.4.19). Catalysed by phosphoribosyl-AMP cyclohydrolase / phosphoribosyl-ATP pyrophosphohydrolase: hisIE.
4) 5-(5-Phospho-D-ribosylaminoformimino)-1-(5-phosphoribosyl)-imidazole-4-carboxamide <=> N-(5'-Phospho-D-1'-ribulosylformimino)-5-amino-1-(5''-phospho-D-ribosyl)-4-imidazolecarboxamide (R04640, EC 5.3.1.16). Catalysed by phosphoribosylformimino-5-aminoimidazole carboxamide ribotide isomerase: hisA (O9Z63_07290).
5) N-(5'-Phospho-D-1'-ribulosylformimino)-5-amino-1-(5''-phospho-D-ribosyl)-4-imidazolecarboxamide => D-erythro-1-(Imidazol-4-yl)glycerol 3-phosphate. N-(5'-Phospho-D-1'-ribulosylformimino)-5-amino-1-(5''-phospho-D-ribosyl)-4-imidazolecarboxamide + L-Glutamine <=> D-erythro-1-(Imidazol-4-yl)glycerol 3-phosphate + 1-(5'-Phosphoribosyl)-5-amino-4-imidazolecarboxamide + L-Glutamate (R04558, EC 4.3.2.10). Catalysed by imidazole glycerol-phosphate synthase subunit HisF: hisF (O9Z63_07295); imidazole glycerol-phosphate synthase subunit HisH: hisH (O9Z63_07285).
6) D-erythro-1-(Imidazol-4-yl)glycerol 3-phosphate => 3-(Imidazol-4-yl)-2-oxopropyl phosphate. D-erythro-1-(Imidazol-4-yl)glycerol 3-phosphate <=> 3-(Imidazol-4-yl)-2-oxopropyl phosphate + H2O (R03457, EC 4.2.1.19). Catalysed by imidazoleglycerol-phosphate dehydratase / histidinol-phosphatase: hisB (O9Z63_07280).
7) 3-(Imidazol-4-yl)-2-oxopropyl phosphate <=> L-Histidinol phosphate. L-Histidinol phosphate + 2-Oxoglutarate <=> 3-(Imidazol-4-yl)-2-oxopropyl phosphate + L-Glutamate (R03243, EC 2.6.1.9). Catalysed by histidinol-phosphate aminotransferase: hisC (O9Z63_07270).
8) L-Histidinol phosphate => L-Histidinol. L-Histidinol phosphate + H2O <=> L-Histidinol + Orthophosphate (R03013, EC 3.1.3.15). Catalysed by imidazoleglycerol-phosphate dehydratase / histidinol-phosphatase: hisB.
9) L-Histidinol => L-Histidinal. L-Histidinol + NAD+ <=> L-Histidinal + NADH + H+ (R03012, EC 1.1.1.23). Catalysed by histidinol dehydrogenase: hisD (O9Z63_07265).
10) L-Histidinal => L-Histidine. L-Histidinal + H2O + NAD+ <=> L-Histidine + NADH + H+ (R01163, EC 1.1.1.23). Catalysed by histidinol dehydrogenase: hisD.

[Histidine degradation, histidine => N-formiminoglutamate => glutamate (module M00045, partly present)]
1) L-Histidine => Urocanate. L-Histidine <=> Urocanate + Ammonia (R01168, EC 4.3.1.3). Catalysed by histidine ammonia-lyase: hutH (O9Z63_05490).
2) Urocanate => 4-Imidazolone-5-propanoate. 4-Imidazolone-5-propanoate <=> Urocanate + H2O (R02914, EC 4.2.1.49). Catalysed by urocanate hydratase: hutU (O9Z63_04155).
3) 4-Imidazolone-5-propanoate => N-Formimino-L-glutamate. 4-Imidazolone-5-propanoate + H2O <=> N-Formimino-L-glutamate (R02288, EC 3.5.2.7). Catalysed by imidazolonepropionase: hutI (O9Z63_04350).
4) N-Formimino-L-glutamate => N-Formyl-L-glutamate. Reaction R02286. No gene is listed for this step.
5) N-Formyl-L-glutamate => L-Glutamate. Reaction R00525. No gene is listed for this step.

[Further reactions]
  L-Histidine => Hercynine. L-Histidine + 3 S-Adenosyl-L-methionine + H+ <=> Hercynine + 3 S-Adenosyl-L-homocysteine (R01169, EC 2.1.1.44). Catalysed by L-histidine Nalpha-methyltransferase: egtD (O9Z63_10440).
  Imidazole-4-acetaldehyde => Imidazole-4-acetate. Imidazole-4-acetaldehyde + NAD+ + H2O <=> Imidazole-4-acetate + NADH + H+ (R04065, EC 1.2.1.3). Catalysed by aldehyde dehydrogenase (NAD+): O9Z63_15395.

[Modules complete in this genome]
  Histidine biosynthesis, PRPP => histidine (M00026)
